One subsystem of EMBL GEMs Leucobacter chironomi DSM 19883, a genome-scale metabolic model of Leucobacter chironomi DSM 19883: 82 reactions and 30 genes.
The model file names no subsystems; reactions are grouped by the subsystem or pathway that their identifiers have in BiGG, VMH, KEGG or MetaCyc, so a group may be only a fragment of its pathway.

reaction | equation | compartment | EC | gene rule | PMID
3-oxoacyl-[acyl-carrier-protein] reductase (n-C4:0) | Acetoacetyl-ACP + H+ + NADPH <-> (3R)-3-Hydroxyacyl-[acyl-carrier protein] + NADP+ | cytosol | 1.1.1.100 | WP_024355373.1 or WP_024355388.1 or WP_024355785.1 or WP_024355788.1 or WP_024357397.1 or WP_024357778.1 or WP_029747024.1 | -
3-hydroxyacyl-[acyl-carrier-protein] dehydratase (n-C4:0) | (3R)-3-Hydroxyacyl-[acyl-carrier protein] -> But-2-enoyl-[acyl-carrier protein] + H2O | cytosol | 4.2.1.58 | - | -
Enoyl-[acyl-carrier-protein] reductase (NADH) (n-C4:0) | But-2-enoyl-[acyl-carrier protein] + H+ + NADH -> Butyryl-ACP (n-C4:0ACP) + NAD+ | cytosol | 2.3.1.- | - | -
3-oxoacyl-[acyl-carrier-protein] synthase (n-C6:0) | Butyryl-ACP (n-C4:0ACP) + H+ + Malonyl-[acyl-carrier protein] -> 3-Oxohexanoyl-[acyl-carrier protein] + Acyl carrier protein + CO2 | cytosol | 2.3.1.86 | WP_024356008.1 or WP_024357443.1 | -
3-oxoacyl-[acyl-carrier-protein] reductase (n-C6:0) | 3-Oxohexanoyl-[acyl-carrier protein] + H+ + NADPH <-> (R)-3-Hydroxyhexanoyl-[acyl-carrier protein] + NADP+ | cytosol | 2.3.1.86 | WP_024355373.1 or WP_024355388.1 or WP_024355785.1 or WP_024355788.1 or WP_024357397.1 or WP_024357778.1 or WP_029747024.1 | -
3-hydroxyacyl-[acyl-carrier-protein] dehydratase (n-C6:0) | (R)-3-Hydroxyhexanoyl-[acyl-carrier protein] -> H2O + Trans-Hex-2-enoyl-[acyl-carrier protein] | cytosol | 4.2.1.59 | - | -
Enoyl-[acyl-carrier-protein] reductase (NADPH) (n-C6:0) | H+ + NADPH + Trans-Hex-2-enoyl-[acyl-carrier protein] -> Hexanoyl-ACP (n-C6:0ACP) + NADP+ | cytosol | 2.3.1.86 | - | -
3-oxoacyl-[acyl-carrier-protein] synthase (n-C8:0) | H+ + Hexanoyl-ACP (n-C6:0ACP) + Malonyl-[acyl-carrier protein] -> 3-Oxooctanoyl-[acyl-carrier protein] + Acyl carrier protein + CO2 | cytosol | 2.3.1.86 | WP_024356008.1 or WP_024357443.1 | -
3-oxoacyl-[acyl-carrier-protein] reductase (n-C8:0) | 3-Oxooctanoyl-[acyl-carrier protein] + H+ + NADPH <-> (R)-3-Hydroxyoctanoyl-[acyl-carrier protein] + NADP+ | cytosol | 2.3.1.86 | WP_024355373.1 or WP_024355388.1 or WP_024355785.1 or WP_024355788.1 or WP_024357397.1 or WP_024357778.1 or WP_029747024.1 | -
Acyl-[acyl-carrier-protein] synthetase (n-C14:0) | Acyl carrier protein + ATP + Tetradecanoate (n-C14:0) -> AMP + Myristoyl-ACP (n-C14:0ACP) + Diphosphate | cytosol | 6.2.1.20 | - | -
3-oxoacyl-[acyl-carrier-protein] synthase (n-C16:0) | H+ + Malonyl-[acyl-carrier protein] + Myristoyl-ACP (n-C14:0ACP) -> 3-Oxohexadecanoyl-[acyl-carrier protein] + Acyl carrier protein + CO2 | cytosol | 2.3.1.86 | WP_024356008.1 or WP_024357443.1 | -
3-oxoacyl-[acyl-carrier-protein] reductase (n-C16:0) | 3-Oxohexadecanoyl-[acyl-carrier protein] + H+ + NADPH <-> R-3-hydroxypalmitoyl-[acyl-carrier protein] + NADP+ | cytosol | 2.3.1.86 | WP_024355373.1 or WP_024355388.1 or WP_024355785.1 or WP_024355788.1 or WP_024357397.1 or WP_024357778.1 or WP_029747024.1 | -
3-hydroxyacyl-[acyl-carrier-protein] dehydratase (n-C16:0) | R-3-hydroxypalmitoyl-[acyl-carrier protein] -> H2O + Trans-Hexadec-2-enoyl-[acyl-carrier protein] | cytosol | 4.2.1.59 | - | -
Enoyl-[acyl-carrier-protein] reductase (NADPH) (n-C16:0) | H+ + NADPH + Trans-Hexadec-2-enoyl-[acyl-carrier protein] -> NADP+ + Palmitoyl-ACP (n-C16:0ACP) | cytosol | 1.3.1.10 | - | -
3-oxoacyl-[acyl-carrier-protein] synthase (n-C18:0) | H+ + Malonyl-[acyl-carrier protein] + Palmitoyl-ACP (n-C16:0ACP) -> 3-Oxooctadecanoyl-[acyl-carrier protein] + Acyl carrier protein + CO2 | cytosol | 2.3.1.41 | WP_024356008.1 or WP_024357443.1 | -
3-oxoacyl-[acyl-carrier-protein] reductase (n-C18:0) | 3-Oxooctadecanoyl-[acyl-carrier protein] + H+ + NADPH <-> (R)-3-Hydroxyoctadecanoyl-[acyl-carrier protein] + NADP+ | cytosol | 1.1.1.100 | WP_024355373.1 or WP_024355388.1 or WP_024355785.1 or WP_024355788.1 or WP_024357397.1 or WP_024357778.1 or WP_029747024.1 | -
3-hydroxyacyl-[acyl-carrier-protein] dehydratase (n-C18:0) | (R)-3-Hydroxyoctadecanoyl-[acyl-carrier protein] -> H2O + Trans-octadec-2-enoyl-[acyl-carrier protein] | cytosol | 4.2.1.61 | - | -
Enoyl-[acyl-carrier-protein] reductase (NADPH) (n-C18:0) | H+ + NADPH + Trans-octadec-2-enoyl-[acyl-carrier protein] -> NADP+ + Octadecanoyl-ACP (n-C18:0ACP) | cytosol | 1.3.1.10 | - | -
Acyl-[acyl-carrier-protein] synthetase  (n-C16:0) | Acyl carrier protein + ATP + Hexadecanoate (n-C16:0) -> AMP + Palmitoyl-ACP (n-C16:0ACP) + Diphosphate | cytosol | 6.2.1.20 | - | -
Acyl-[acyl-carrier-protein] synthetase  (n-C18:0) | Acyl carrier protein + ATP + Octadecanoate (n-C18:0) -> AMP + Octadecanoyl-ACP (n-C18:0ACP) + Diphosphate | cytosol | 6.2.1.20 | - | -
Acyl-[acyl-carrier-protein] synthetase  (n-C10:0) | Acyl carrier protein + ATP + Decanoate (n-C10:0) -> AMP + Decanoyl-ACP (n-C10:0ACP) + Diphosphate | cytosol | 6.2.1.20 | - | -
3-oxoacyl-[acyl-carrier-protein] synthase (n-C12:0) | Decanoyl-ACP (n-C10:0ACP) + H+ + Malonyl-[acyl-carrier protein] -> 3-Oxododecanoyl-[acyl-carrier protein] + Acyl carrier protein + CO2 | cytosol | 2.3.1.86 | WP_024356008.1 or WP_024357443.1 | -
3-oxoacyl-[acyl-carrier-protein] reductase (n-C12:0) | 3-Oxododecanoyl-[acyl-carrier protein] + H+ + NADPH <-> (R)-3-Hydroxydodecanoyl-[acyl-carrier protein] + NADP+ | cytosol | 2.3.1.86 | WP_024355373.1 or WP_024355388.1 or WP_024355785.1 or WP_024355788.1 or WP_024357397.1 or WP_024357778.1 or WP_029747024.1 | -
Acyl-[acyl-carrier-protein] synthetase  (n-C8:0) | Acyl carrier protein + ATP + Octanoate (n-C8:0) -> AMP + Octanoyl-ACP (n-C8:0ACP) + Diphosphate | cytosol | 6.2.1. | - | -
3-oxoacyl-[acyl-carrier-protein] synthase (n-C10:0) | H+ + Malonyl-[acyl-carrier protein] + Octanoyl-ACP (n-C8:0ACP) -> 3-Oxodecanoyl-[acyl-carrier protein] + Acyl carrier protein + CO2 | cytosol | 2.3.1.86 | WP_024356008.1 or WP_024357443.1 | -
3-oxoacyl-[acyl-carrier-protein] reductase (n-C10:0) | 3-Oxodecanoyl-[acyl-carrier protein] + H+ + NADPH <-> (R)-3-Hydroxydecanoyl-[acyl-carrier protein] + NADP+ | cytosol | 2.3.1.86 | WP_024355373.1 or WP_024355388.1 or WP_024355785.1 or WP_024355788.1 or WP_024357397.1 or WP_024357778.1 or WP_029747024.1 | -
3-hydroxyacyl-[acyl-carrier-protein] dehydratase (n-C10:0) | (R)-3-Hydroxydecanoyl-[acyl-carrier protein] -> H2O + Trans-Dec-2-enoyl-[acyl-carrier protein] | cytosol | 4.2.1.59 | - | -
Trans-2-decenoyl-ACP isomerase | Trans-Dec-2-enoyl-[acyl-carrier protein] <-> Cis-dec-3-enoyl-[acyl-carrier protein] (n-C10:1) | cytosol | - | - | -
3-oxoacyl-[acyl-carrier-protein] synthase (n-C12:1) | Cis-dec-3-enoyl-[acyl-carrier protein] (n-C10:1) + H+ + Malonyl-[acyl-carrier protein] -> 3-oxo-cis-dodec-5-enoyl-[acyl-carrier protein] + Acyl carrier protein + CO2 | cytosol | 2.3.1.41 | WP_024356008.1 or WP_024357443.1 | -
3-oxoacyl-[acyl-carrier-protein] reductase (n-C12:1) | 3-oxo-cis-dodec-5-enoyl-[acyl-carrier protein] + H+ + NADPH -> (R)-3-hydroxy-cis-dodec-5-enoyl-[acyl-carrier protein] + NADP+ | cytosol | 1.1.1.100 | WP_024355373.1 or WP_024355388.1 or WP_024355785.1 or WP_024355788.1 or WP_024357397.1 or WP_024357778.1 or WP_029747024.1 | -
3-hydroxyacyl-[acyl-carrier-protein] dehydratase (n-C12:1) | (R)-3-hydroxy-cis-dodec-5-enoyl-[acyl-carrier protein] -> H2O + Trans-3-cis-5-dodecenoyl-[acyl-carrier protein] | cytosol | 4.2.1.61 | - | -
Enoyl-[acyl-carrier-protein] reductase (NADPH) (n-C12:1) | H+ + NADPH + Trans-3-cis-5-dodecenoyl-[acyl-carrier protein] -> Cis-dodec-5-enoyl-[acyl-carrier protein] (n-C12:1) + NADP+ | cytosol | 1.3.1.10 | - | -
3-oxoacyl-[acyl-carrier-protein] synthase (n-C14:1) | Cis-dodec-5-enoyl-[acyl-carrier protein] (n-C12:1) + H+ + Malonyl-[acyl-carrier protein] -> 3-oxo-cis-myristol-7-eoyl-[acyl-carrier protein] + Acyl carrier protein + CO2 | cytosol | 2.3.1.41 | WP_024356008.1 or WP_024357443.1 | -
3-oxoacyl-[acyl-carrier-protein] reductase (n-C14:1) | 3-oxo-cis-myristol-7-eoyl-[acyl-carrier protein] + H+ + NADPH -> (R)-3-hydroxy-cis-myristol-7-eoyl-[acyl-carrier protein] + NADP+ | cytosol | 1.1.1.100 | WP_024355373.1 or WP_024355388.1 or WP_024355785.1 or WP_024355788.1 or WP_024357397.1 or WP_024357778.1 or WP_029747024.1 | -
3-hydroxyacyl-[acyl-carrier-protein] dehydratase (n-C14:1) | (R)-3-hydroxy-cis-myristol-7-eoyl-[acyl-carrier protein] -> H2O + Trans-3-cis-7-myristoleoyl-[acyl-carrier protein] | cytosol | 4.2.1.61 | - | -
Enoyl-[acyl-carrier-protein] reductase (NADPH) (n-C14:1) | H+ + NADPH + Trans-3-cis-7-myristoleoyl-[acyl-carrier protein] -> NADP+ + Cis-tetradec-7-enoyl-[acyl-carrier protein] (n-C14:1) | cytosol | 1.3.1.10 | - | -
3-oxoacyl-[acyl-carrier-protein] synthase (n-C16:1) | H+ + Malonyl-[acyl-carrier protein] + Cis-tetradec-7-enoyl-[acyl-carrier protein] (n-C14:1) -> 3-oxo-cis-palm-9-eoyl-[acyl-carrier protein] + Acyl carrier protein + CO2 | cytosol | 2.3.1.41 | WP_024356008.1 or WP_024357443.1 | -
3-oxoacyl-[acyl-carrier-protein] reductase (n-C16:1) | 3-oxo-cis-palm-9-eoyl-[acyl-carrier protein] + H+ + NADPH -> (R)-3-hydroxy-cis-palm-9-eoyl-[acyl-carrier protein] + NADP+ | cytosol | 1.1.1.100 | WP_024355373.1 or WP_024355388.1 or WP_024355785.1 or WP_024355788.1 or WP_024357397.1 or WP_024357778.1 or WP_029747024.1 | -
3-hydroxyacyl-[acyl-carrier-protein] dehydratase (n-C16:1) | (R)-3-hydroxy-cis-palm-9-eoyl-[acyl-carrier protein] -> H2O + Trans-3-cis-9-palmitoleoyl-[acyl-carrier protein] | cytosol | 4.2.1.61 | - | -
Enoyl-[acyl-carrier-protein] reductase (NADPH) (n-C16:1) | H+ + NADPH + Trans-3-cis-9-palmitoleoyl-[acyl-carrier protein] -> Cis-hexadec-9-enoyl-[acyl-carrier protein] (n-C16:1) + NADP+ | cytosol | 1.3.1.10 | - | -
3-oxoacyl-[acyl-carrier-protein] synthase (n-C18:1) | H+ + Cis-hexadec-9-enoyl-[acyl-carrier protein] (n-C16:1) + Malonyl-[acyl-carrier protein] -> 3-oxo-cis-vacc-11-enoyl-[acyl-carrier protein] + Acyl carrier protein + CO2 | cytosol | 2.3.1.179 | WP_024356008.1 or WP_024357443.1 | -
3-oxoacyl-[acyl-carrier-protein] reductase (n-C18:1) | 3-oxo-cis-vacc-11-enoyl-[acyl-carrier protein] + H+ + NADPH -> (R)-3-hydroxy-cis-vacc-11-enoyl-[acyl-carrier protein] + NADP+ | cytosol | 1.1.1.100 | WP_024355373.1 or WP_024355388.1 or WP_024355785.1 or WP_024355788.1 or WP_024357397.1 or WP_024357778.1 or WP_029747024.1 | -
3-hydroxyacyl-[acyl-carrier-protein] dehydratase (n-C18:1) | (R)-3-hydroxy-cis-vacc-11-enoyl-[acyl-carrier protein] -> H2O + Trans-3-cis-11-vacceoyl-[acyl-carrier protein] | cytosol | 4.2.1.61 | - | -
Enoyl-[acyl-carrier-protein] reductase (NADPH) (n-C18:1) | H+ + NADPH + Trans-3-cis-11-vacceoyl-[acyl-carrier protein] -> NADP+ + Cis-octadec-11-enoyl-[acyl-carrier protein] (n-C18:1) | cytosol | 1.3.1.10 | - | -
3-oxoacyl-[acyl-carrier-protein] synthase (n-C14:0) | Dodecanoyl-ACP (n-C12:0ACP) + H+ + Malonyl-[acyl-carrier protein] -> 3-Oxotetradecanoyl-[acyl-carrier protein] + Acyl carrier protein + CO2 | cytosol | 2.3.1.86 | WP_024356008.1 or WP_024357443.1 | -
3-oxoacyl-[acyl-carrier-protein] reductase (n-C14:0) | 3-Oxotetradecanoyl-[acyl-carrier protein] + H+ + NADPH <-> (R)-3-Hydroxytetradecanoyl-[acyl-carrier protein] + NADP+ | cytosol | 2.3.1.86 | WP_024355373.1 or WP_024355388.1 or WP_024355785.1 or WP_024355788.1 or WP_024357397.1 or WP_024357778.1 or WP_029747024.1 | -
D-alanine-D-alanine ligase (reversible) | 2 D-Alanine + ATP <-> ADP + D-Alanyl-D-alanine + H+ + Phosphate | cytosol | 6.3.2.4 | WP_024357196.1 | -
UDP-N-acetylmuramoyl-L-alanyl-D-glutamyl-meso-2,6-diaminopimeloyl-D-alanyl-D-alanine synthetase | D-Alanyl-D-alanine + ATP + UDP-N-acetylmuramoyl-L-alanyl-D-gamma-glutamyl-meso-2,6-diaminopimelate -> ADP + H+ + Phosphate + UDP-N-acetylmuramoyl-L-alanyl-D-glutamyl-meso-2,6-diaminopimeloyl-D-alanyl-D-alanine | cytosol | 6.3.2.10 | WP_024355690.1 | -
Phospho-N-acetylmuramoyl-pentapeptide-transferase (meso-2,6-diaminopimelate) | Undecaprenyl phosphate + UDP-N-acetylmuramoyl-L-alanyl-D-glutamyl-meso-2,6-diaminopimeloyl-D-alanyl-D-alanine -> Undecaprenyl-diphospho-N-acetylmuramoyl-L-alanyl-D-glutamyl-meso-2,6-diaminopimeloyl-D-alanyl-D-alanine + UMP | cytosol | 2.7.8.13 | WP_024355691.1 | -
UDP-N-acetylglucosamine-N-acetylmuramyl-(pentapeptide)pyrophosphoryl-undecaprenol N-acetylglucosamine transferase | UDP-N-acetyl-D-glucosamine + Undecaprenyl-diphospho-N-acetylmuramoyl-L-alanyl-D-glutamyl-meso-2,6-diaminopimeloyl-D-alanyl-D-alanine -> H+ + Undecaprenyl-diphospho-N-acetylmuramoyl-(N-acetylglucosamine)-L-ala-D-glu-meso-2,6-diaminopimeloyl-D-ala-D-ala + UDP | cytosol | 2.4.1.227 | WP_024355694.1 | -
Fatty-acid-CoA thioesterase (decanoate) | Decanoyl-CoA (n-C10:0CoA) + H2O -> CoA + Decanoate (n-C10:0) + H+ | cytosol | 3.1.2.2 | WP_024355716.1 | -
Fatty-acid-CoA thioesterase (dodecanoate) | Dodecanoyl-CoA (n-C12:0CoA) + H2O -> CoA + Dodecanoate (n-C12:0) + H+ | cytosol | 3.1.2.2 | WP_024355716.1 | -
Fatty-acid-CoA thioesterase (tetradecanoate) | H2O + Tetradecanoyl-CoA (n-C14:0CoA) -> CoA + H+ + Tetradecanoate (n-C14:0) | cytosol | 3.1.2.2 | WP_024355716.1 or WP_024357000.1 | -
Fatty-acid-CoA thioesterase (octadecenoate) | H2O + Octadecenoyl-CoA (n-C18:1CoA) -> CoA + H+ + Octadecenoate (n-C18:1) | cytosol | - | WP_024355716.1 | -
Fatty-acid-CoA thioesterase (hexanoate) | H2O + Hexanoyl-CoA (n-C6:0CoA) -> CoA + H+ + Hexanoate (n-C6:0) | cytosol | - | WP_024355716.1 | -
Fatty-acid-CoA thioesterase (octanoate) | H2O + Octanoyl-CoA (n-C8:0CoA) -> CoA + H+ + Octanoate (n-C8:0) | cytosol | - | WP_024355716.1 | -
Fatty-acid-CoA ligase (hexadecanoate transport via vectoral Co-A coupling) | ATP [cytosol] + CoA [cytosol] + H+ [periplasm] + Hexadecanoate (n-C16:0) [periplasm] -> AMP [cytosol] + H+ [cytosol] + Palmitoyl-CoA (n-C16:0CoA) [cytosol] + Diphosphate [cytosol] | several | - | - | -
Fatty-acid-CoA thioesterase (hexadecanoate) | H2O + Palmitoyl-CoA (n-C16:0CoA) -> CoA + H+ + Hexadecanoate (n-C16:0) | cytosol | 3.1.2.22 | WP_024355716.1 or WP_024357000.1 | -
Fatty-acid-CoA ligase (hexadecenoate transport via vectoral Co-A coupling) | ATP [cytosol] + CoA [cytosol] + H+ [periplasm] + Hexadecenoate (n-C16:1) [periplasm] -> AMP [cytosol] + H+ [cytosol] + Hexadecenoyl-CoA (n-C16:1CoA) [cytosol] + Diphosphate [cytosol] | several | - | - | -
Fatty-acid-CoA thioesterase (hexadecenoate) | H2O + Hexadecenoyl-CoA (n-C16:1CoA) -> CoA + H+ + Hexadecenoate (n-C16:1) | cytosol | - | WP_024355716.1 or WP_024357000.1 | -
Fatty-acid-CoA ligase (octadecanoate transport via vectoral Co-A coupling) | ATP [cytosol] + CoA [cytosol] + H+ [periplasm] + Octadecanoate (n-C18:0) [periplasm] -> AMP [cytosol] + H+ [cytosol] + Diphosphate [cytosol] + Stearoyl-CoA (n-C18:0CoA) [cytosol] | several | - | - | -
Fatty-acid-CoA thioesterase (octadecanoate) | H2O + Stearoyl-CoA (n-C18:0CoA) -> CoA + H+ + Octadecanoate (n-C18:0) | cytosol | 3.1.2.2 | WP_024355716.1 | -
Glucosamine-1-phosphate N-acetyltransferase | Acetyl-CoA + D-Glucosamine 1-phosphate -> N-Acetyl-D-glucosamine 1-phosphate + CoA + H+ | cytosol | 2.3.1.157 | WP_024355424.1 | -
UDP-N-acetylglucosamine diphosphorylase | N-Acetyl-D-glucosamine 1-phosphate + H+ + UTP -> Diphosphate + UDP-N-acetyl-D-glucosamine | cytosol | 2.7.7.23 | WP_024355424.1 | -
UDP-N-acetylglucosamine 1-carboxyvinyltransferase | Phosphoenolpyruvate + UDP-N-acetyl-D-glucosamine -> Phosphate + UDP-N-acetyl-3-O-(1-carboxyvinyl)-D-glucosamine | cytosol | 2.5.1.7 | WP_024357199.1 | -
UDP-N-acetylenolpyruvoylglucosamine reductase | H+ + NADPH + UDP-N-acetyl-3-O-(1-carboxyvinyl)-D-glucosamine -> NADP+ + UDP-N-acetylmuramate | cytosol | 1.3.1.98 | WP_051137841.1 | -
UDP-N-acetylmuramoyl-L-alanine synthetase | L-Alanine + ATP + UDP-N-acetylmuramate -> ADP + H+ + Phosphate + UDP-N-acetylmuramoyl-L-alanine | cytosol | 6.3.2.8 | WP_024355698.1 | -
UDP-N-acetylmuramoyl-L-alanyl-D-glutamate synthetase | ATP + D-Glutamate + UDP-N-acetylmuramoyl-L-alanine -> ADP + H+ + Phosphate + UDP-N-acetylmuramoyl-L-alanyl-D-glutamate | cytosol | 6.3.2.9 | WP_024355692.1 | -
UDP-N-acetylmuramoyl-L-alanyl-D-glutamyl-meso-2,6-diaminopimelate synthetase | Meso-2,6-Diaminoheptanedioate + ATP + UDP-N-acetylmuramoyl-L-alanyl-D-glutamate -> ADP + H+ + Phosphate + UDP-N-acetylmuramoyl-L-alanyl-D-gamma-glutamyl-meso-2,6-diaminopimelate | cytosol | 6.3.2.13 | WP_024355689.1 or WP_024357163.1 | -
UTP-glucose-1-phosphate uridylyltransferase (irreversible) | D-Glucose 1-phosphate + H+ + UTP -> Diphosphate + UDPglucose | cytosol | 2.7.7.9 | WP_024356740.1 | -
Glutamine-fructose-6-phosphate transaminase | D-Fructose 6-phosphate + L-Glutamine -> D-Glucosamine 6-phosphate + L-Glutamate | cytosol | 2.6.1.16 | WP_024356806.1 | -
Phosphoglucosamine mutase | D-Glucosamine 1-phosphate <-> D-Glucosamine 6-phosphate | cytosol | 5.4.2.10 | - | -
Glutamate racemase | D-Glutamate <-> L-Glutamate | cytosol | 5.1.1.3 | WP_024357215.1 | -
Mannose-1-phosphate guanylyltransferase (GDP) | GDP + H+ + D-Mannose 1-phosphate -> GDP-D-mannose + Phosphate | cytosol | 2.7.7.22 | WP_024356060.1 | -
GDP-mannose mannosyl hydrolase | GDP-D-mannose + H2O -> GDP + H+ + D-Mannose | cytosol | - | - | -
Myo-inositol 1-phosphatase | H2O + 1D-myo-Inositol 1-phosphate -> Myo-Inositol + Phosphate | cytosol | 3.1.3.25 | WP_024357677.1 or WP_084705343.1 | -
Murein polymerizing transglycosylase | 2 Undecaprenyl-diphospho-N-acetylmuramoyl-(N-acetylglucosamine)-L-ala-D-glu-meso-2,6-diaminopimeloyl-D-ala-D-ala -> 2 H+ + Two linked disacharide pentapeptide murein units (uncrosslinked, middle of chain) + 2 Undecaprenyl diphosphate | extracellular space | - | WP_024356513.1 | -
Murein crosslinking transpeptidase 1A:(A2pm->D-ala) (periplasm) | Two linked disacharide pentapeptide murein units (uncrosslinked, middle of chain) -> D-Alanine + Two disacharide linked murein units, pentapeptide crosslinked tetrapeptide (A2pm->D-ala) (middle of chain) | extracellular space | - | WP_024356513.1 | -
Murein crosslinking transpeptidase 1B:(A2pm->A2pm) (periplasm) | Two linked disacharide pentapeptide murein units (uncrosslinked, middle of chain) -> D-Alanyl-D-alanine + Two disacharide linked murein units, pentapeptide corsslinked tripeptide (A2pm->A2pm) (middle of chain) | extracellular space | - | WP_024356513.1 | -
Murein polymerizing transglycosylase 2 (three linked units) | Two linked disacharide pentapeptide murein units (uncrosslinked, middle of chain) + Undecaprenyl-diphospho-N-acetylmuramoyl-(N-acetylglucosamine)-L-ala-D-glu-meso-2,6-diaminopimeloyl-D-ala-D-ala -> H+ + Three linked disacharide pentapeptide murein units (uncrosslinked, middle of chain) + Undecaprenyl diphosphate | extracellular space | - | WP_024356513.1 | -
Murein crosslinking transpeptidase 1A:(A2pm->D-ala) (periplasm) | Three linked disacharide pentapeptide murein units (uncrosslinked, middle of chain) -> 2 D-Alanine + Three disacharide linked murein units (pentapeptide crosslinked tetrapeptide (A2pm->D-ala) tetrapeptide corsslinked tetrapeptide (A2pm->D-ala)) (middle of chain) | extracellular space | - | WP_024356513.1 | -
Undecaprenyl-diphosphatase | H2O + Undecaprenyl diphosphate -> H+ + Phosphate + Undecaprenyl phosphate | cytosol | - | WP_024355792.1 | -

Subsystem: Cell Envelope Biosynthesis